Organism: Caballeronia ptereochthonis. Proteins placed by automatic annotation (unreviewed entries).

Sub-pathway: 2,5-dioxopentanoate from D-glucarate
Step 1 of 2: glucarate dehydratase (EC 4.2.1.40). Genes: AWB83_03537 (A0A158BR87)
  D-glucarate = 5-dehydro-4-deoxy-D-glucarate + H2O [RHEA:14573]
Step 2 of 2: 5-dehydro-4-deoxyglucarate dehydratase (EC 4.2.1.41). Genes: AWB83_02911 (A0A158B807)
  5-dehydro-4-deoxy-D-glucarate + H(+) = 2,5-dioxopentanoate + CO2 + H2O [RHEA:24608]

Pathway: D-glucarate degradation (carbohydrate acid metabolism) in Caballeronia ptereochthonis.
